Polypeptide chain elongation in Clostridium argentinense CDC 2741

Class: Protein biosynthesis. Proteins placed by automatic annotation (unreviewed entries).

Other members. Genes: efp (U732_1568, A0A0C1U5R1)
